L-proline degradation into L-glutamate in Roseateles chitinivorans

Class: Amino-acid degradation. Proteins placed by automatic annotation (unreviewed entries).

Sub-pathway: L-glutamate from L-proline
Step 2 of 2: L-glutamate gamma-semialdehyde dehydrogenase (EC 1.2.1.88); proline dehydrogenase (EC 1.5.5.2). Genes: CS062_04880 (A0A2G9CCS9)
  L-glutamate 5-semialdehyde + NAD(+) + H2O = L-glutamate + NADH + 2 H(+) [RHEA:30235]
  L-proline + a quinone = (S)-1-pyrroline-5-carboxylate + a quinol + H(+) [RHEA:23784]
